Predicted complex BRD3-FAM90A1-FAM90A26-KDM5B and others
Organism: Homo sapiens
Complex Portal accession: CPX-10637

Components:
- RFPL4A (Ret finger protein-like 4A, UniProt A6NLU0)
- FAM90A26 (Protein FAM90A26, UniProt D6RGX4)
- BRD3 (Bromodomain-containing protein 3, UniProt Q15059)
- FAM90A1 (Protein FAM90A1, UniProt Q86YD7)
- KDM5B (Lysine-specific demethylase 5B, UniProt Q9UGL1)

hu.MAP: huMAP3_03220.1
Evidence: machine learning method evidence used in automatic assertion (ECO:0008004)